Gut microbiome atlas model msp_0972: Valine, leucine and isoleucine degradation
Organism: unclassified Prevotellaceae (metagenomic species pangenome msp_0972)
5 reactions.
The model file names no subsystems; reactions are grouped by the subsystem or pathway that their identifiers have in BiGG, VMH, KEGG or MetaCyc, so a group may be only a fragment of its pathway.

reaction | equation | compartment | EC | gene rule | PMID
L-Leucine:2-oxoglutarate aminotransferase | 2-Oxoglutarate + L-Leucine ⇌ L-Glutamate + 4MOP | cytosol | 2.6.1.42, 2.6.1.6, 2.6.1.67 | - | -
L-Valine:2-oxoglutarate aminotransferase | 2-Oxoglutarate + L-Valine ⇌ L-Glutamate + 3-Methyl-2-oxobutanoate | cytosol | 2.6.1.42, 2.6.1.6 | - | -
L-Isoleucine:2-oxoglutarate aminotransferase | 2-Oxoglutarate + L-Isoleucine ⇌ L-Glutamate + 3MOP | cytosol | 2.6.1.42 | - | -
Propanoyl-CoA:carbon-dioxide ligase (ADP-forming) | ATP + Propionyl-CoA + H2CO3 → ADP + Phosphate + H+ + D-methylmalonyl-CoA | cytosol | 6.4.1.3 | - | -
3-Methylbutanoyl-CoA:(acceptor) 2,3-oxidoreductase | FADH2 + Dimethylacryloyl-CoA → FAD + Isovaleryl-CoA | cytosol | 1.3.99.3, 1.3.99.10 | - | -